MapMan bin: Cell wall organisation > cell wall proteins
Species: Secale cereale
Database: MapMan bin assignment (PLAZA 5.0)
Identifier: 21.4
Parent bin: Cell wall organisation
Child terms with annotated genes: Cell wall organisation > cell wall proteins > hydroxyproline-rich glycoprotein activities (81); Cell wall organisation > cell wall proteins > expansin activities (60)

Cell wall organisation > cell wall proteins > hydroxyproline-rich glycoprotein activities (81):
- GWHGASIY015092
- GWHGASIY016343
- GWHGASIY032734
- GWHGASIY018237
- GWHGASIY028887
- GWHGASIY026702
- GWHGASIY029282
- GWHGASIY003727
- GWHGASIY013688
- GWHGASIY039450
- GWHGASIY028888
- GWHGASIY015496
- GWHGASIY028122
- GWHGASIY038960
- GWHGASIY003985
- GWHGASIY043907
- GWHGASIY029215
- GWHGASIY001449
- GWHGASIY026990
- GWHGASIY024926
- GWHGASIY020359
- GWHGASIY010432
- GWHGASIY029823
- GWHGASIY028889
- GWHGASIY029190
- GWHGASIY038954
- GWHGASIY029549
- GWHGASIY016923
- GWHGASIY016607
- GWHGASIY018582
- GWHGASIY001544
- GWHGASIY040470
- GWHGASIY001425
- GWHGASIY029203
- GWHGASIY037482
- GWHGASIY033028
- GWHGASIY042418
- GWHGASIY029281
- GWHGASIY007271
- GWHGASIY029202
- GWHGASIY000521
- GWHGASIY039239
- GWHGASIY009366
- GWHGASIY013816
- GWHGASIY028886
- GWHGASIY042550
- GWHGASIY008506
- GWHGASIY028878
- GWHGASIY026799
- GWHGASIY021438
- GWHGASIY030092
- GWHGASIY000187
- GWHGASIY024320
- GWHGASIY001448
- GWHGASIY000717
- GWHGASIY008250
- GWHGASIY008515
- GWHGASIY007550
- GWHGASIY028903
- GWHGASIY025705
- GWHGASIY009441
- GWHGASIY009291
- GWHGASIY004931
- GWHGASIY019818
- GWHGASIY030093
- GWHGASIY000366
- GWHGASIY037480
- GWHGASIY005680
- GWHGASIY007272
- GWHGASIY009634
- GWHGASIY010289
- GWHGASIY029198
- GWHGASIY027714
- GWHGASIY037941
- GWHGASIY001547
- GWHGASIY004627
- GWHGASIY000527
- GWHGASIY037484
- GWHGASIY031003
- GWHGASIY030094
- GWHGASIY028640

Cell wall organisation > cell wall proteins > expansin activities (60):
GWHGASIY012408 GWHGASIY016414 GWHGASIY029441 GWHGASIY016412 GWHGASIY038164 GWHGASIY037879 GWHGASIY014774 GWHGASIY039256 GWHGASIY002507 GWHGASIY039523 GWHGASIY033147 GWHGASIY016185 GWHGASIY037892 GWHGASIY042864 GWHGASIY016184 GWHGASIY036947 GWHGASIY022844 GWHGASIY039524 GWHGASIY029442 GWHGASIY037889 GWHGASIY012763 GWHGASIY012726 GWHGASIY013101 GWHGASIY037045 GWHGASIY012784
GWHGASIY027793 GWHGASIY029831 GWHGASIY016413 GWHGASIY029456 GWHGASIY014550 GWHGASIY037891 GWHGASIY005873 GWHGASIY040412 GWHGASIY012909 GWHGASIY037043 GWHGASIY037044 GWHGASIY009797 GWHGASIY016415 GWHGASIY029649 GWHGASIY032410 GWHGASIY002477 GWHGASIY012942 GWHGASIY037893 GWHGASIY037878 GWHGASIY002479 GWHGASIY002478 GWHGASIY034642 GWHGASIY003892 GWHGASIY027795 GWHGASIY009796
GWHGASIY037890 GWHGASIY022909 GWHGASIY037880 GWHGASIY040411 GWHGASIY029438 GWHGASIY037042 GWHGASIY012762 GWHGASIY016186 GWHGASIY005891 GWHGASIY029544
